Organism: Homo sapiens
Evidence: text mining, prediction, high-throughput screens or automatic expansion of pathway diagrams; not curated as such by hand

Text-mined or predicted regulation:
- Transcription factors without a cited paper, each regulates transcription of [this gene product]: ATF4 [HOCOMOCO, JASPAR, ReMap, DoRothEA confidence C]; CEBPA, CTCF, E2F1, ETS1, MITF, STAT1, TFAP2C [PAZAR, DoRothEA confidence D]

Target: ZBED3
Identifier: Q96IU2
Protein name: Zinc finger BED domain-containing protein 3